Starch and sucrose metabolism in Lysinimicrobium mangrovi NBRC 105856
Subsystem of EMBL GEMs Lysinimicrobium mangrovi NBRC 105856, a genome-scale metabolic model of Lysinimicrobium mangrovi NBRC 105856. It holds 3 reactions and 5 genes.
The model file names no subsystems; reactions are grouped by the subsystem or pathway that their identifiers have in BiGG, VMH, KEGG or MetaCyc, so a group may be only a fragment of its pathway.

reaction | equation | compartment | EC | gene rule | PMID
Beta-glucosidase | H2O + Cellobiose → 2 D-Glucose | cytosol | 3.2.1.74 | WP_042213294.1 or WP_052405981.1 | -
Alpha glucosidase | H2O + Maltose → 2 D-Glucose | cytosol | 3.2.1.20 | WP_042212565.1 or WP_042215263.1 | -
Maltose phosphorylase | Maltose + Phosphate → D-Glucose + Beta D Glucose 1 phosphate | cytosol | 2.4.1.8 | WP_052405655.1 | -